CDP-diacylglycerol biosynthesis in Cupriavidus cauae

Class: Phospholipid metabolism. Proteins placed by automatic annotation (unreviewed entries).

Sub-pathway: CDP-diacylglycerol from sn-glycerol 3-phosphate
Step 3 of 3: phosphatidate cytidylyltransferase (EC 2.7.7.41). Genes: F1599_00440 (A0A5M8BDG8)
  a 1,2-diacyl-sn-glycero-3-phosphate + CTP + H(+) = a CDP-1,2-diacyl-sn-glycerol + diphosphate [RHEA:16229]
